Organism: Flavobacterium terrigena. Proteins placed by automatic annotation (unreviewed entries).

Sub-pathway: quinolinate from L-kynurenine
Step 1 of 3: kynurenine 3-monooxygenase (EC 1.14.13.9). Genes: kmo (SAMN05660918_2532, A0A1H6WJJ4)
  L-kynurenine + NADPH + O2 + H(+) = 3-hydroxy-L-kynurenine + NADP(+) + H2O [RHEA:20545]
Step 2 of 3: kynureninase (EC 3.7.1.3). Genes: kynU (SAMN05660918_2537, A0A1H6WK91)
  3-hydroxy-L-kynurenine + H2O = 3-hydroxyanthranilate + L-alanine + H(+) [RHEA:25143]
  L-kynurenine + H2O = anthranilate + L-alanine + H(+) [RHEA:16813]
Step 3 of 3: 3-hydroxyanthranilate 3,4-dioxygenase (EC 1.13.11.6). Genes: nbaC (SAMN05660918_2128, A0A1H6VIW6)
  3-hydroxyanthranilate + O2 = (2Z,4Z)-2-amino-3-carboxymuconate 6-semialdehyde [RHEA:17953]

Sub-pathway: nicotinate D-ribonucleotide from quinolinate
Step 1 of 1: nicotinate-nucleotide diphosphorylase (carboxylating) (EC 2.4.2.19). Genes: SAMN05660918_0067 (A0A1H6Y030)
  nicotinate beta-D-ribonucleotide + CO2 + diphosphate = quinolinate + 5-phospho-alpha-D-ribose 1-diphosphate + 2 H(+) [RHEA:12733]

Sub-pathway: deamido-NAD(+) from nicotinate D-ribonucleotide
Step 1 of 1: nicotinate-nucleotide adenylyltransferase (EC 2.7.7.18). Genes: nadD (SAMN05660918_2008, A0A1H6UQG2)
  nicotinate beta-D-ribonucleotide + ATP + H(+) = deamido-NAD(+) + diphosphate [RHEA:22860]

Sub-pathway: NAD(+) from deamido-NAD(+) (ammonia route)
Step 1 of 1: NAD(+) synthase (EC 6.3.1.5). Genes: SAMN05660918_2668 (A0A1H6X8K7)
  deamido-NAD(+) + NH4(+) + ATP = AMP + diphosphate + NAD(+) + H(+) [RHEA:21188]

Pathway: NAD(+) biosynthesis (cofactor biosynthesis) in Flavobacterium terrigena.
